Riboflavin biosynthesis in Aquimixticola soesokkakensis

Class: Cofactor biosynthesis. Proteins placed by automatic annotation (unreviewed entries).

Sub-pathway: 2-hydroxy-3-oxobutyl phosphate from D-ribulose 5-phosphate
Step 1 of 1: 3,4-dihydroxy-2-butanone-4-phosphate synthase (EC 4.1.99.12). Genes: ribBA (AQS8620_01343, A0A1Y5SBV3)
  D-ribulose 5-phosphate = (2S)-2-hydroxy-3-oxobutyl phosphate + formate + H(+) [RHEA:18457]

Sub-pathway: 5-amino-6-(D-ribitylamino)uracil from GTP
Step 1 of 4: GTP cyclohydrolase II (EC 3.5.4.25). Genes: ribA (AQS8620_03242, A0A1Y5TUY4)
  GTP + 4 H2O = 2,5-diamino-6-hydroxy-4-(5-phosphoribosylamino)-pyrimidine + formate + 2 phosphate + 3 H(+) [RHEA:23704]
Step 2 of 4: diaminohydroxyphosphoribosylaminopyrimidine deaminase (EC 3.5.4.26); 5-amino-6-(5-phosphoribosylamino)uracil reductase (EC 1.1.1.193). Genes: ribD (AQS8620_01349, A0A1Y5SE89)
  2,5-diamino-6-hydroxy-4-(5-phosphoribosylamino)-pyrimidine + H2O + H(+) = 5-amino-6-(5-phospho-D-ribosylamino)uracil + NH4(+) [RHEA:21868]
  5-amino-6-(5-phospho-D-ribitylamino)uracil + NADP(+) = 5-amino-6-(5-phospho-D-ribosylamino)uracil + NADPH + H(+) [RHEA:17845]

Sub-pathway: riboflavin from 2-hydroxy-3-oxobutyl phosphate and 5-amino-6-(D-ribitylamino)uracil
Step 1 of 2: 6,7-dimethyl-8-ribityllumazine synthase (EC 2.5.1.78). Genes: ribH1 (AQS8620_01342, A0A1Y5SBM5), ribH2 (AQS8620_02850, A0A1Y5TKS8)
  (2S)-2-hydroxy-3-oxobutyl phosphate + 5-amino-6-(D-ribitylamino)uracil = 6,7-dimethyl-8-(1-D-ribityl)lumazine + phosphate + 2 H2O + H(+) [RHEA:26152]

Not placed at a step:
Other members. Genes: ribB (AQS8620_02529, A0A1Y5TA34)
